# Lmbr1
Organism: Mus musculus (translated from human by orthology)
Identifier: Q9JIT0
Protein name: Limb region 1 protein

Regulation collected from pathway and interaction resources:
- Foxp3 (Forkhead box protein P3) regulates transcription of Lmbr1 [HTRIdb; PMID 20554955]